Pathway: Degradation of flavonoids - Streptomyces buecherae
KEGG pathway sby00946
Organism: Streptomyces buecherae (Prokaryotes > Bacteria > Actinomycetota > Streptomyces)
Derived from the reference map by orthology, which does not show that the pathway is active here.
Class: Metabolism > Biosynthesis of other secondary metabolites

[Reactions]
  Daidzin => Daidzein. Daidzin + H2O <=> Daidzein + beta-D-Glucose (R13051, EC 3.2.1.21). Catalysed by beta-glucosidase: H7H31_31970.
  Genistin => Genistein. Genistin + H2O <=> Genistein + beta-D-Glucose (R13052, EC 3.2.1.21). Catalysed by beta-glucosidase: H7H31_31970.
  Isoquercitrin => Quercetin. Isoquercitrin + H2O <=> Quercetin + beta-D-Glucose (R13065, EC 3.2.1.21). Catalysed by beta-glucosidase: H7H31_31970.
  Naringenin 7-O-beta-D-glucoside => Naringenin. Naringenin 7-O-beta-D-glucoside + H2O <=> Naringenin + beta-D-Glucose (R13081, EC 3.2.1.21). Catalysed by beta-glucosidase: H7H31_31970.
